16bestgem Undaria pinnatifida: Reactions with no subsystem (part 8 of 10)
Organism: Undaria pinnatifida
1068 reactions and 3737 genes.

- 2,2-dichloroacetate + H2O → glyoxylate + 2 chloride + 2 H+ in the cytosol. RXN-19609, encoded by (UNPIN2315CG0020 and UNPIN2187CG0020 and UNPIN0969CG0120) or (UNPIN0091CG0130) or (UNPIN0893CG0010 and UNPIN0131CG0230 and UNPIN0525CG0020 and UNPIN0131CG0260 and UNPIN0333CG0040 and UNPIN0525CG0030 and UNPIN0131CG0210 and UNPIN0333CG0030 and UNPIN0333CG0090 and UNPIN1399CG0030 and UNPIN0525CG0080 and UNPIN1399CG0010 and UNPIN0131CG0280 and UNPIN0318CG0180 and UNPIN0131CG0200 and UNPIN1399CG0020 and UNPIN0922CG0020 and UNPIN0893CG0020 and UNPIN0333CG0050) or (UNPIN0052CG0360) or (UNPIN0298CG0090) or (UNPIN1528CG0060 and UNPIN2015CG0010) or (UNPIN0128CG0230) or (UNPIN0082CG0110) or (UNPIN0050CG0680) or (UNPIN0049CG0260) or (UNPIN0348CG0070) or (UNPIN0132CG0060) or (UNPIN0705CG0020 and UNPIN0390CG0010 and UNPIN0390CG0030 and UNPIN0705CG0030) or (UNPIN0002CG0280) or (UNPIN0333CG0060) or (UNPIN0318CG0180) or (UNPIN0397CG0040) or (UNPIN0525CG0080 and UNPIN0525CG0030 and UNPIN0525CG0020) or (UNPIN0167CG0120) or (UNPIN2027CG0030) or (UNPIN0333CG0040 and UNPIN0333CG0090 and UNPIN1399CG0020) or (UNPIN0333CG0050) or (UNPIN1399CG0030 and UNPIN0333CG0030) or (UNPIN0260CG0040) or (UNPIN0922CG0020) or (UNPIN0131CG0230) or (UNPIN0886CG0040) or (UNPIN0131CG0210 and UNPIN0131CG0200) or (UNPIN0131CG0280) or (UNPIN0893CG0010) or (UNPIN0922CG0020 and UNPIN0525CG0030 and UNPIN0525CG0080 and UNPIN0525CG0020) or (UNPIN1399CG0030 and UNPIN0893CG0010 and UNPIN0333CG0030 and UNPIN1399CG0010 and UNPIN1399CG0020 and UNPIN0333CG0040 and UNPIN0333CG0090 and UNPIN0893CG0020 and UNPIN0333CG0050) or (UNPIN0859CG0080 and UNPIN1915CG0010) or (UNPIN0131CG0210 and UNPIN0131CG0230 and UNPIN0131CG0200 and UNPIN0131CG0260 and UNPIN0131CG0280) or (UNPIN0179CG0250) or (UNPIN0179CG0250 and UNPIN2027CG0020 and UNPIN2027CG0030) or (UNPIN0068CG0420) or (UNPIN1458CG0030 and UNPIN1003CG0040 and UNPIN1003CG0030) or (UNPIN1458CG0030 and UNPIN1003CG0040) or (UNPIN1414CG0010 and UNPIN1874CG0010 and UNPIN3871CG0010 and UNPIN0608CG0090 and UNPIN0630CG0010 and UNPIN1296CG0010 and UNPIN3713CG0010 and UNPIN1255CG0010 and UNPIN0796CG0020 and UNPIN0796CG0010 and UNPIN0630CG0020) or (UNPIN0011CG0380) or (UNPIN1399CG0030 and UNPIN0893CG0010 and UNPIN0333CG0030 and UNPIN1399CG0020 and UNPIN0333CG0040 and UNPIN0333CG0090 and UNPIN0333CG0050) or (UNPIN0893CG0020) or (UNPIN0131CG0260) or (UNPIN0665CG0020) or (UNPIN0333CG0020) or (UNPIN1455CG0020) or (UNPIN0893CG0030).
- a glycyl-[tRNAAla] + H2O → glycine + a tRNAAla + H+ in the cytosol. RXN-19726, encoded by UNPIN0585CG0100.
- a D-tyrosyl-[tRNATyr] + H2O → D-tyrosine + a tRNATyr + H+ in the cytosol. RXN-19727, encoded by UNPIN0585CG0100.
- a D-aspartyl-[tRNAasp] + H2O → D-aspartate + tRNAasp + H+ in the cytosol. RXN-19728, encoded by UNPIN0585CG0100.
- a D-tryptophanyl-[tRNATrp] + H2O → H+ + D-tryptophan + a tRNATrp in the cytosol. RXN-19729, encoded by UNPIN0585CG0100.
- D-tryptophan + dioxygen → N-formyl-D-kynurenine in the cytosol. D-tryptophan:oxygen 2,3-oxidoreductase (decyclizing), encoded by UNPIN0275CG0040.
- (S)-malate + NAD+ → pyruvate + CO2 + NADH in the cytosol. malate dehydrogenase (decarboxylating) (NAD+), encoded by UNPIN0284CG0270.
- an α(1,5)-L-arabinan with α(1,2) and α(1,3) branching + H2O → an α(1,5)-L-arabinan with α(1,3) branching + α-L-arabinofuranose in the cytosol. RXN-19758, encoded by UNPIN0126CG0250.
- an α(1,5)-L-arabinan with α(1,3) branching + H2O → an α(1,5)-L-arabinan + α-L-arabinofuranose in the cytosol. RXN-19757, encoded by UNPIN0126CG0250.
- an α(1,5)-L-arabinan + H2O → α-L-arabinofuranose + an α(1,5)-L-arabinan in the cytosol. alpha-L-arabinan arabinofuranohydrolase, encoded by UNPIN0126CG0250.
- p-nitrophenyl-β-D-galactoside + H2O → 4-nitrophenol + Galactose + H+ in the cytosol. beta-galactosidase, encoded by (UNPIN0509CG0200) or (UNPIN2782CG0010) or (UNPIN0509CG0160) or (UNPIN2782CG0010 and UNPIN1614CG0030) or (UNPIN0509CG0170 and UNPIN0509CG0160 and UNPIN0509CG0190 and UNPIN2140CG0010) or (UNPIN1614CG0030) or (UNPIN0337CG0030) or (UNPIN0509CG0190 and UNPIN2140CG0010).
- p-nitrophenyl-α-L-arabinofuranoside + H2O → 4-nitrophenol + α-L-arabinofuranose + H+ in the cytosol. RXN-19769, encoded by UNPIN0126CG0250.
- ATP + D-sedoheptulose → ADP + D-sedoheptulose 1-phosphate + H+ in the cytosol. ATP:sedoheptulose 7-phosphate, encoded by (UNPIN0235CG0180) or (UNPIN0021CG0660) or (UNPIN0018CG0360) or (UNPIN0373CG0240) or (UNPIN0005CG0720).
- 2''-O-acetyl-ADP-ribose ⇌ 3''-O-acetyl-ADP-ribose in the cytosol. RXN-19921, no gene assigned.
- L-dithiothreitol + vitamin K 2,3-epoxide → oxidized dithiothreitol + 2-hydroxy-2-methyl-3-phytyl-2,3-dihydronaphthoquinone in the cytosol. vitamin-K-epoxide reductase (warfarin-insensitive), encoded by UNPIN2949CG0010 and UNPIN3443CG0010 and UNPIN0391CG0180.
- a [peptide] with a C-terminal L-lysine + H2O → a peptide + L-lysine in the cytosol. RXN-19940, encoded by (UNPIN0088CG0310) or (UNPIN0509CG0070) or (UNPIN2657CG0020) or (UNPIN0136CG0110) or (UNPIN0709CG0040) or (UNPIN0081CG0210) or (UNPIN0751CG0020 and UNPIN1776CG0010) or (UNPIN1325CG0030 and UNPIN1878CG0010) or (UNPIN0740CG0030 and UNPIN1325CG0020 and UNPIN1878CG0020 and UNPIN0751CG0030 and UNPIN0751CG0050) or (UNPIN0136CG0100) or (UNPIN2657CG0010 and UNPIN0751CG0010 and UNPIN0081CG0210 and UNPIN0709CG0040 and UNPIN0751CG0040 and UNPIN0740CG0020 and UNPIN1776CG0020 and UNPIN1325CG0040) or (UNPIN0650CG0050) or (UNPIN0136CG0100 and UNPIN0136CG0110) or (UNPIN2657CG0010 and UNPIN0751CG0040) or (UNPIN0698CG0050).
- 2 geranylgeranyl diphosphate + a protein that ends with an XXCC sequence → a geranylgeranylated protein that ends with a XXCC sequence + 2 diphosphate in the cytosol. RXN-19995, encoded by (UNPIN0840CG0130) or (UNPIN1905CG0010 and UNPIN2997CG0020) or (UNPIN0256CG0140 and UNPIN0007CG0660) or (UNPIN0134CG0340) or (UNPIN0252CG0040) or (UNPIN1646CG0040) or (UNPIN0385CG0040) or (UNPIN0738CG0050).
- 2 geranylgeranyl diphosphate + a protein that ends with an XCXC sequence → a geranylgeranylated protein that ends with a XCXC sequence + 2 diphosphate in the cytosol. RXN-19996, encoded by (UNPIN1905CG0010 and UNPIN2997CG0020) or (UNPIN0385CG0040) or (UNPIN0840CG0130) or (UNPIN0256CG0140 and UNPIN0007CG0660) or (UNPIN0134CG0340) or (UNPIN0252CG0040) or (UNPIN1646CG0040) or (UNPIN0738CG0050).
- 2 geranylgeranyl diphosphate + a protein that ends with an CCXX sequence → a geranylgeranylated protein that ends with a CCXX sequence + 2 diphosphate in the cytosol. RXN-19997, encoded by (UNPIN1905CG0010 and UNPIN2997CG0020) or (UNPIN0385CG0040) or (UNPIN0840CG0130) or (UNPIN0256CG0140 and UNPIN0007CG0660) or (UNPIN0134CG0340) or (UNPIN0252CG0040) or (UNPIN1646CG0040) or (UNPIN0738CG0050).
- succinamate + H2O → succinate + ammonium in the cytosol. RXN-20069, encoded by (UNPIN0268CG0060) or (UNPIN1210CG0020) or (UNPIN0243CG0180) or (UNPIN0006CG0700).
- a 3-oxoacyl-CoA + CoA → an acyl-CoA + acetyl-CoA in the cytosol. RXN-20153, encoded by (UNPIN0409CG0130) or (UNPIN0820CG0050) or (UNPIN0992CG0020) or (UNPIN0037CG0320).
- N-acetylneuraminate + acetyl-CoA → N-acetyl-7-O-acetylneuraminate + CoA in the cytosol. Acetyl-CoA:N-acetylneuraminate 7-O-acetyltransferase, encoded by (UNPIN3333CG0010) or (UNPIN0602CG0010) or (UNPIN0134CG0340).
- acetyl-CoA + a 1-alkyl-2-lyso-sn-glycero-3-phosphocholine → CoA + a 2-acetyl-1-alkyl-sn-glycero-3-phosphocholine in the cytosol. 1-alkyl-2-lyso-sn-glycero-3-phosphocholine acetyltransferase, encoded by predicted_SJ22477_vs_LG29.
- H2O + a 2-acetyl-1-alkyl-sn-glycero-3-phosphocholine → acetate + a 1-alkyl-2-lyso-sn-glycero-3-phosphocholine + H+ in the cytosol. 1-alkyl-2-acetyl-sn-glycero-3-phosphocholine acetohydrolase, encoded by (UNPIN2082CG0010 and UNPIN0331CG0120 and UNPIN1266CG0040) or (UNPIN0333CG0060) or (UNPIN0901CG0030) or (UNPIN0816CG0070) or (UNPIN2590CG0010 and UNPIN0085CG0160).
- α-D-glucosaminide-[heparan sulfate] + acetyl-CoA ⇌ N-acetyl-α-D-glucosaminide-[heparan sulfate] + CoA in the cytosol. acetyl-CoA:alpha-glucosaminide N-acetyltransferase, encoded by UNPIN0055CG0190.
- H2O + acetyl-CoA → H+ + acetate + CoA in the cytosol. Acetyl-CoA hydrolase, encoded by UNPIN0496CG0040.
- acetyl-CoA + L-carnitine ⇌ O-acetyl-L-carnitine + CoA in the cytosol. Acetyl-CoA:carnitine O-acetyltransferase, encoded by (UNPIN0162CG0050) or (UNPIN1376CG0020 and UNPIN0393CG0130).
- acetyl-CoA + dihydrolipoamide → CoA + S-acetyldihydrolipoamide in the cytosol. acetyl-CoA:enzyme N6-(dihydrolipoyl)lysine S-acetyltransferase, encoded by (UNPIN0823CG0040) or (UNPIN0007CG0340) or (UNPIN0117CG0080) or (UNPIN0030CG0130) or (UNPIN0058CG0450) or (UNPIN1087CG0030 and UNPIN1087CG0010 and UNPIN0932CG0050) or (UNPIN0556CG0100) or (UNPIN0125CG0070) or (UNPIN0556CG0090) or (UNPIN1087CG0030) or (UNPIN0086CG0080 and UNPIN0086CG0090).
- gentamicin C1a + acetyl-CoA ⇌ H+ + N2'-acetylgentamicin C1A + CoA in the cytosol. Acetyl-CoA:gentamicin-C1a N2'-acetyltransferase, encoded by UNPIN0021CG0110.
- acetyl-CoA + a [histone]-L-lysine → a [histone]-N6-acetyl-L-lysine + CoA + H+ in the cytosol. HISTONE-ACETYLTRANSFERASE-RXN, encoded by (UNPIN0299CG0120) or (UNPIN0006CG0050) or (UNPIN0837CG0070) or (UNPIN0417CG0180) or (UNPIN0964CG0070) or (UNPIN1305CG0020 and UNPIN0685CG0010) or (UNPIN0001CG0890) or (UNPIN0282CG0120) or (UNPIN0473CG0070) or (UNPIN0339CG0110) or (UNPIN0243CG0070) or (UNPIN0171CG0120 and UNPIN0363CG0200) or (UNPIN0001CG0880 and UNPIN0001CG0890) or (UNPIN0026CG0550) or (UNPIN1363CG0010) or (UNPIN0092CG0190) or (UNPIN2950CG0020 and UNPIN2071CG0020) or (UNPIN0091CG0150) or (UNPIN0069CG0330) or (UNPIN0039CG0090) or (UNPIN0047CG0120 and UNPIN3349CG0010 and UNPIN2143CG0010 and UNPIN0043CG0470) or (UNPIN0203CG0080) or (UNPIN0880CG0040) or (UNPIN0517CG0110) or (UNPIN0585CG0120) or (UNPIN0001CG0880) or (UNPIN0137CG0230 and UNPIN3337CG0010) or (UNPIN0137CG0230 and UNPIN0137CG0240 and UNPIN3337CG0010) or (UNPIN0339CG0110 and UNPIN0339CG0100) or (UNPIN0940CG0080).
- a [histone]-N6-acetyl-L-lysine + H2O → a [histone]-L-lysine + acetate in the cytosol. HDAC, encoded by (UNPIN0008CG0760) or (UNPIN0538CG0020 and UNPIN3066CG0010 and UNPIN1073CG0010 and UNPIN2040CG0020) or (UNPIN0013CG0010) or (UNPIN1389CG0050 and UNPIN0232CG0280) or (UNPIN0340CG0030) or (UNPIN0217CG0270) or (UNPIN0026CG0660) or (UNPIN0471CG0030) or (UNPIN1040CG0060) or (UNPIN0312CG0140) or (UNPIN0221CG0100) or (UNPIN0472CG0100) or (UNPIN0043CG0160) or (UNPIN0087CG0200) or (UNPIN0430CG0100 and UNPIN0430CG0110) or (UNPIN2092CG0020 and UNPIN1199CG0050 and UNPIN3406CG0010) or (UNPIN0194CG0070 and UNPIN0194CG0080) or (UNPIN0028CG0300) or (UNPIN0137CG0230 and UNPIN3337CG0010) or (UNPIN0523CG0070) or (UNPIN0547CG0100) or (UNPIN0440CG0080) or (UNPIN1199CG0050 and UNPIN3406CG0010) or (UNPIN0523CG0080 and UNPIN0547CG0100) or (UNPIN0523CG0080).
- acetyl-CoA + an N-terminal-L-seryl-[histone H2A] → an N-terminal Nα-acetyl-L-seryl-[histone H2A] + CoA + H+ in the cytosol. RXN-17865, encoded by UNPIN0026CG0550.
- acetyl-CoA + an N-terminal-L-seryl-[histone H4] → an N-terminal Nα-acetyl-L-seryl-[histone H4] + CoA + H+ in the cytosol. RXN-17866, encoded by UNPIN0026CG0550.
- acetyl-CoA + an N-terminal L-methionyl-L-lysyl-[protein] → an N-terminal Nα-acetyl-L-methionyl-L-lysyl-[protein] + CoA + H+ in the cytosol. RXN-17867, encoded by predicted_D_dichotoma_M_contig159_4083_1_vs_LG10.
- acetyl-CoA + an N-terminal-L-methionyl-L-valyl-[protein] → an N-terminal Nα-acetyl-L-methionyl-L-valyl-[protein] + CoA + H+ in the cytosol. RXN-17868, encoded by predicted_D_dichotoma_M_contig159_4083_1_vs_LG10.
- acetyl-CoA + an N-terminal-L-methionyl-L-alanyl-[protein] → an N-terminal-Nα-acetyl-L-methionyl-L-alanyl-[protein] + CoA + H+ in the cytosol. RXN-17869, encoded by predicted_D_dichotoma_M_contig159_4083_1_vs_LG10.
- acetyl-CoA + an N-terminal-L-methionyl-L-seryl-[protein] → an N-terminal Nα-acetyl-L-methionyl-L-seryl-[protein] + CoA + H+ in the cytosol. RXN-17870, encoded by predicted_D_dichotoma_M_contig159_4083_1_vs_LG10.
- acetyl-CoA + an N-terminal-L-methionyl-L-threonyl-[protein] → an N-terminal Nα-acetyl-L-methionyl-L-threonyl-[protein] + CoA + H+ in the cytosol. RXN-17871, encoded by predicted_D_dichotoma_M_contig159_4083_1_vs_LG10.
- acetyl-CoA + an N-terminal L-methionyl-[transmembrane protein] → an N-terminal Nα-acetyl-L-methionyl-[transmembrane protein] + CoA + H+ in the cytosol. RXN-17872, encoded by (UNPIN0171CG0120 and UNPIN0363CG0200) or (UNPIN0441CG0010 and UNPIN0114CG0010) or (UNPIN0004CG0520).
- felinine + acetyl-CoA → N-acetylfelinine + CoA + H+ in the cytosol. RXN-19733, encoded by UNPIN0117CG0180.
- N-acetylneuraminate + acetyl-CoA → N-acetyl-9-O-acetylneuraminate + CoA in the cytosol. Acetyl-CoA:N-acetylneuraminate 9-O-acetyltransferase, encoded by (UNPIN0602CG0010) or (UNPIN3333CG0010) or (UNPIN0134CG0340).
- acetyl-CoA + an [α-tubuline]-L-lysine → an [α-tubulin]-N6-acetyl-L-lysine + H+ + CoA in the cytosol. TAT, encoded by predicted_Ec_12_006430_1_vs_LG02;predicted_E_siliculosus_1a_M_contig5_12679_1_vs_LG02;predicted_E_fasciculatus_M_contig1_148_1_vs_LG02.
- an [α-tubulin]-N6-acetyl-L-lysine + H2O → an [α-tubuline]-L-lysine + acetate in the cytosol. RXN-22631, encoded by (UNPIN1389CG0050 and UNPIN0232CG0280) or (UNPIN0472CG0100) or (UNPIN2092CG0020 and UNPIN1199CG0050 and UNPIN3406CG0010).
- an acyl-CoA + a 2-acylglycerol → a 1,2-diglyceride + CoA in the cytosol. 2-acylglycerol O-acyltransferase, encoded by (UNPIN1982CG0040 and UNPIN2000CG0030) or (UNPIN0355CG0120) or (UNPIN0354CG0150) or (UNPIN0068CG0440) or (UNPIN0396CG0060) or (UNPIN0769CG0050) or (UNPIN2050CG0030) or (UNPIN2463CG0020) or (UNPIN2942CG0030) or (UNPIN0978CG0060) or (UNPIN0064CG0200) or (UNPIN0799CG0040) or (UNPIN2271CG0010) or (UNPIN0495CG0040) or (UNPIN0064CG0010) or (UNPIN1224CG0050) or (UNPIN0919CG0040) or (UNPIN0064CG0220) or (UNPIN0185CG0250) or (UNPIN0185CG0270) or (UNPIN0799CG0020) or (UNPIN2463CG0010) or (UNPIN0919CG0060).
- a 1-(1-alkenyl)-sn-glycero-3-phosphocholine + an acyl-CoA → a plasmenylcholine + CoA in the cytosol. 1-alkenylglycerophosphocholine O-acyltransferase, encoded by predicted_SJ22477_vs_LG29.
- a plasmenylcholine + H2O → phosphocholine + a 2-acyl-1-Z-alk-1-enyl-sn-glycerol + H+ in the cytosol. RXN-17750, encoded by UNPIN0365CG0030.
- all-trans-retinol + an acyl-CoA ⇌ an all-trans-retinyl ester + CoA in the cytosol. acyl-CoA:retinol O-acyltransferase, encoded by (UNPIN0396CG0060) or (UNPIN0769CG0050) or (UNPIN0860CG0040) or (UNPIN0354CG0150).
- 2-oleoylglycerol + an acyl-CoA → a 1-acyl,2-oleoyl-sn-glycerol + CoA in the cytosol. RXN-19427, encoded by (UNPIN0354CG0150) or (UNPIN1982CG0040 and UNPIN2000CG0030) or (UNPIN0355CG0120) or (UNPIN0396CG0060) or (UNPIN0068CG0440) or (UNPIN0769CG0050) or (UNPIN2050CG0030) or (UNPIN2463CG0020) or (UNPIN2942CG0030) or (UNPIN0978CG0060) or (UNPIN0064CG0200) or (UNPIN0799CG0040) or (UNPIN2271CG0010) or (UNPIN0495CG0040) or (UNPIN0064CG0010) or (UNPIN1224CG0050) or (UNPIN0919CG0040) or (UNPIN0064CG0220) or (UNPIN0185CG0250) or (UNPIN0185CG0270) or (UNPIN0799CG0020) or (UNPIN2463CG0010) or (UNPIN0919CG0060).
- an acyl-CoA + sphingosine → a sphingosine ceramide + CoA + H+ in the cytosol. RXN-20352, encoded by (UNPIN0808CG0060) or (UNPIN0598CG0030 and UNPIN0598CG0040) or (UNPIN0598CG0040).
- an acyl-CoA + a sphinga-4,8-dienine → CoA + a (4E)-4-sphinga-4,8-dienine ceramide + H+ in the cytosol. RXN-20403, encoded by (UNPIN0808CG0060) or (UNPIN0598CG0030 and UNPIN0598CG0040) or (UNPIN0598CG0040).
- an acyl-CoA + (4E,8Z)-sphinga-4,8-dienine → a (4E,8Z)-4-sphinga-4,8-dienine ceramide + CoA + H+ in the cytosol. RXN-20404, encoded by (UNPIN0808CG0060) or (UNPIN0598CG0040) or (UNPIN0598CG0030 and UNPIN0598CG0040).
- an acyl-CoA + (4E,8E)-sphinga-4,8-dienine → a (4E,8E)-sphinga-4,8-dienine ceramide + CoA + H+ in the cytosol. RXN-20405, encoded by (UNPIN0808CG0060) or (UNPIN0598CG0030 and UNPIN0598CG0040) or (UNPIN0598CG0040).
- an acyl-CoA + a sphingoid base → a ceramide + CoA + H+ in the cytosol. acyl-CoA:sphingosine N-acyltransferase, encoded by (UNPIN0808CG0060) or (UNPIN0598CG0030 and UNPIN0598CG0040) or (UNPIN0598CG0040).
- 4-nitrocatecholsulfate + H2O → 4-nitrocatechol + sulfate + H+ in the cytosol. RXN-20165, encoded by (UNPIN0148CG0160 and UNPIN0793CG0070) or (UNPIN0277CG0060 and UNPIN0304CG0150) or (UNPIN0793CG0040 and UNPIN1069CG0010 and UNPIN0010CG0040 and UNPIN0010CG0020 and UNPIN0034CG0010 and UNPIN0588CG0100 and UNPIN0953CG0030 and UNPIN0010CG0060) or (UNPIN0793CG0040) or (UNPIN0277CG0060) or (UNPIN0010CG0060) or (UNPIN0157CG0100 and UNPIN0157CG0090) or (UNPIN3347CG0010 and UNPIN0665CG0010 and UNPIN0015CG0030 and UNPIN0015CG0010 and UNPIN0005CG0120) or (UNPIN0010CG0020) or (UNPIN0953CG0030) or (UNPIN0034CG0010 and UNPIN0588CG0100) or (UNPIN1069CG0010) or (UNPIN0304CG0150).
- myristoyl-CoA + sphinganine → N-(myristoyl)-sphinganine + CoA + H+ in the cytosol. RXN-20368, encoded by (UNPIN0808CG0060) or (UNPIN0598CG0030 and UNPIN0598CG0040) or (UNPIN0598CG0040).
- S-adenosyl-L-methionine ⇌ (R)-S-adenosyl-L-methionine in the cytosol. RXN-20459, no gene assigned.
- a 3-dehydrosphinganine + NADPH + H+ → a sphinganine + NADP+ in the cytosol. RXN-20505, encoded by UNPIN0106CG0030.
- an N-stearoyl-phosphatidylethanolamine + H2O → a phosphatidate + H+ + stearoyl ethanolamide in the cytosol. RXN-20515, encoded by UNPIN0005CG0570.
- an N-oleoyl-phosphatidylethanolamine + H2O → oleoyl ethanolamide + a phosphatidate + H+ in the cytosol. RXN-20517, encoded by UNPIN0005CG0570.
- an N-linoleoyl-phosphatidylethanolamine + H2O → linoleoyl ethanolamide + a phosphatidate + H+ in the cytosol. RXN-20518, encoded by UNPIN0005CG0570.
- an 1-acyl-2-arachidonoyl-sn-glycerol + CDP-choline → a 1-acyl-2-arachidonoyl-phosphatidylcholine + CMP + H+ in the cytosol. diacylglycerol cholinephosphotransferase, encoded by (UNPIN0847CG0010) or (UNPIN0057CG0250) or (UNPIN0089CG0140) or (UNPIN0373CG0160).
- a 1-acyl-2-arachidonoyl-phosphatidylcholine + H2O → a 1-acyl-2-arachidonoyl-sn-glycerol 3-phosphate + choline + H+ in the cytosol. N-acylphosphatidylethanolamine-specific phospholipase D, encoded by UNPIN0005CG0570.
- CTP + a 1-acyl-2-arachidonoyl-sn-glycerol 3-phosphate + H+ → a CDP-1-acyl-2-arachidonoyl-glycerol + diphosphate in the cytosol. RXN-20524, encoded by (UNPIN0260CG0050) or (UNPIN0847CG0010) or (UNPIN0615CG0050) or (UNPIN0057CG0250) or (UNPIN0080CG0150) or (UNPIN0280CG0080) or (UNPIN0279CG0180).
- 1-stearoyl-2-arachidonoyl-sn-glycero-3-phospho-1D-myo-inositol 4,5-biphosphate + H2O → 1-stearoyl-2-arachidonoyl-sn-glycerol + D-myo-inositol (1,4,5)-trisphosphate + H+ in the cytosol. RXN-20538, encoded by (UNPIN0327CG0050) or (UNPIN0202CG0070 and UNPIN0202CG0080) or (UNPIN0202CG0070) or (UNPIN0119CG0220) or (UNPIN0202CG0080).
- a 2-lyso-(N-acyl)ethanolamine plasmalogen + H2O → a 1-O-(alk-1-enyl)-sn-3-phosphoglycerol + an N-acylethanolamine + H+ in the cytosol. RXN-20549, encoded by UNPIN0397CG0070 and UNPIN0397CG0080.
- an N-(acyl)ethanolamine plasmalogen + H2O → a 2-acyl-1-Z-alk-1-enyl-sn-glycerol 3-phosphoate + an N-acylethanolamine + H+ in the cytosol. RXN-20550, encoded by UNPIN0005CG0570.
- an sn-glycero-3-phospho-N-(acyl)ethanolamine + H2O → an N-acylethanolamine + sn-glycerol 3-phosphate + H+ in the cytosol. RXN-20557, encoded by (UNPIN0434CG0140) or (UNPIN0780CG0010 and UNPIN3874CG0020 and UNPIN3874CG0030) or (UNPIN2721CG0010 and UNPIN1327CG0030 and UNPIN0615CG0010) or (UNPIN0035CG0220) or (UNPIN0434CG0140 and UNPIN2721CG0010 and UNPIN1327CG0030 and UNPIN0615CG0010) or (UNPIN0950CG0050) or (UNPIN0002CG0680) or (UNPIN3583CG0010) or (UNPIN0032CG0750).
- 3 S-adenosyl-L-methionine + a [histone H3]-L-lysine-9 → 3 S-adenosyl-L-homocysteine + a [histone H3] N6,N6,N6-trimethyl-L-lysine-9 + 3 H+ in the cytosol. RXN-20617, encoded by (UNPIN0268CG0020) or (UNPIN0848CG0030 and UNPIN0159CG0240) or (UNPIN0323CG0130) or (UNPIN0009CG0810) or (UNPIN0066CG0160) or (UNPIN0260CG0210) or (UNPIN0232CG0110) or (UNPIN0056CG0240) or (UNPIN0031CG0360) or (UNPIN0450CG0140) or (UNPIN0017CG0340 and UNPIN0017CG0370) or (UNPIN0066CG0170 and UNPIN0066CG0180) or (UNPIN2215CG0010 and UNPIN0032CG0880 and UNPIN2639CG0010) or (UNPIN0344CG0100) or (UNPIN0138CG0020) or (UNPIN0012CG0170) or (UNPIN0030CG0430) or (UNPIN0611CG0070) or (UNPIN0014CG0200) or (UNPIN0318CG0230 and UNPIN2131CG0040) or (UNPIN0542CG0060) or (UNPIN0808CG0040) or (UNPIN0024CG0170) or (UNPIN0990CG0060) or (UNPIN0012CG0850) or (UNPIN1528CG0060 and UNPIN2015CG0010) or (UNPIN0240CG0200) or (UNPIN0008CG0280) or (UNPIN0066CG0170) or (UNPIN0066CG0180) or (UNPIN0117CG0070) or (UNPIN0110CG0020 and UNPIN0110CG0030) or (UNPIN1808CG0030) or (UNPIN0571CG0050) or (UNPIN0031CG0380) or (UNPIN0318CG0230) or (UNPIN0502CG0130) or (UNPIN0240CG0210) or (UNPIN1409CG0030) or (UNPIN0030CG0420) or (UNPIN0972CG0020) or (UNPIN0028CG0300) or (UNPIN0014CG0510 and UNPIN3634CG0010) or (UNPIN1720CG0010) or (UNPIN0232CG0220) or (UNPIN0114CG0120) or (UNPIN0340CG0080 and UNPIN0587CG0060 and UNPIN0340CG0090) or (UNPIN0014CG0270) or (UNPIN0600CG0110) or (UNPIN0089CG0110) or (UNPIN0428CG0130 and UNPIN0239CG0020) or (UNPIN1409CG0040) or (UNPIN0240CG0200 and UNPIN0240CG0210) or (UNPIN0072CG0350) or (UNPIN0137CG0230 and UNPIN0137CG0240 and UNPIN3337CG0010) or (UNPIN0430CG0140) or (UNPIN0779CG0040) or (UNPIN0082CG0130) or (UNPIN0085CG0010 and UNPIN0511CG0170) or (UNPIN0022CG0150) or (UNPIN0104CG0180) or (UNPIN0281CG0100) or (UNPIN0132CG0100).
- 3 S-adenosyl-L-methionine + a [histone H3]-L-lysine-27 → a [histone H3] N6,N6,N6-trimethyl-L-lysine-27 + 3 H+ + 3 S-adenosyl-L-homocysteine in the cytosol. RXN-20618, encoded by (UNPIN0066CG0180) or (UNPIN0066CG0170) or (UNPIN0117CG0070) or (UNPIN0110CG0020 and UNPIN0110CG0030) or (UNPIN0138CG0020) or (UNPIN0009CG0810) or (UNPIN0260CG0210) or (UNPIN1808CG0030) or (UNPIN0571CG0050) or (UNPIN0031CG0360) or (UNPIN2215CG0010 and UNPIN0032CG0880 and UNPIN2639CG0010) or (UNPIN0031CG0380) or (UNPIN0318CG0230) or (UNPIN0502CG0130) or (UNPIN0012CG0170) or (UNPIN0268CG0020) or (UNPIN0808CG0040) or (UNPIN0056CG0240) or (UNPIN0344CG0100) or (UNPIN0611CG0070) or (UNPIN0240CG0210) or (UNPIN0008CG0280) or (UNPIN0232CG0110) or (UNPIN1409CG0030) or (UNPIN0030CG0430) or (UNPIN0030CG0420) or (UNPIN0972CG0020) or (UNPIN0028CG0300) or (UNPIN0014CG0510 and UNPIN3634CG0010) or (UNPIN1528CG0060 and UNPIN2015CG0010) or (UNPIN1720CG0010) or (UNPIN0450CG0140) or (UNPIN0232CG0220) or (UNPIN0848CG0030 and UNPIN0159CG0240) or (UNPIN0114CG0120) or (UNPIN0340CG0080 and UNPIN0587CG0060 and UNPIN0340CG0090) or (UNPIN0014CG0270) or (UNPIN0600CG0110) or (UNPIN0089CG0110) or (UNPIN0428CG0130 and UNPIN0239CG0020) or (UNPIN1409CG0040) or (UNPIN0318CG0230 and UNPIN2131CG0040) or (UNPIN0014CG0200) or (UNPIN0240CG0200 and UNPIN0240CG0210) or (UNPIN0072CG0350) or (UNPIN0542CG0060) or (UNPIN0137CG0230 and UNPIN0137CG0240 and UNPIN3337CG0010) or (UNPIN0240CG0200) or (UNPIN0066CG0170 and UNPIN0066CG0180) or (UNPIN0430CG0140) or (UNPIN0779CG0040) or (UNPIN0082CG0130) or (UNPIN0085CG0010 and UNPIN0511CG0170) or (UNPIN0022CG0150) or (UNPIN0017CG0340 and UNPIN0017CG0370) or (UNPIN0104CG0180) or (UNPIN0281CG0100) or (UNPIN0132CG0100) or (UNPIN0323CG0130) or (UNPIN0066CG0160) or (UNPIN0024CG0170) or (UNPIN0990CG0060) or (UNPIN0012CG0850).
- 3 S-adenosyl-L-methionine + a [histone H3]-L-lysine-79 → 3 S-adenosyl-L-homocysteine + a [histone H3] N6,N6,N6-trimethyl-L-lysine-79 + 3 H+ in the cytosol. RXN-20620, encoded by (UNPIN0430CG0140) or (UNPIN0012CG0170) or (UNPIN0779CG0040) or (UNPIN0232CG0220) or (UNPIN0808CG0040) or (UNPIN0232CG0110) or (UNPIN0571CG0050) or (UNPIN1528CG0060 and UNPIN2015CG0010) or (UNPIN0611CG0070) or (UNPIN0450CG0140) or (UNPIN0260CG0210) or (UNPIN0340CG0080 and UNPIN0587CG0060 and UNPIN0340CG0090) or (UNPIN0082CG0130) or (UNPIN0268CG0020) or (UNPIN0085CG0010 and UNPIN0511CG0170) or (UNPIN0008CG0280) or (UNPIN2215CG0010 and UNPIN0032CG0880 and UNPIN2639CG0010) or (UNPIN0056CG0240) or (UNPIN0344CG0100) or (UNPIN0240CG0200 and UNPIN0240CG0210) or (UNPIN0848CG0030 and UNPIN0159CG0240) or (UNPIN0318CG0230 and UNPIN2131CG0040) or (UNPIN0240CG0200) or (UNPIN0009CG0810) or (UNPIN0014CG0200) or (UNPIN0542CG0060) or (UNPIN0066CG0180) or (UNPIN0240CG0210) or (UNPIN0031CG0380) or (UNPIN0014CG0270) or (UNPIN0031CG0360) or (UNPIN0502CG0130) or (UNPIN1808CG0030) or (UNPIN0138CG0020) or (UNPIN0318CG0230) or (UNPIN0022CG0150) or (UNPIN0017CG0340 and UNPIN0017CG0370) or (UNPIN0104CG0180) or (UNPIN0281CG0100) or (UNPIN0132CG0100) or (UNPIN0066CG0170) or (UNPIN0110CG0020 and UNPIN0110CG0030) or (UNPIN0066CG0170 and UNPIN0066CG0180) or (UNPIN0030CG0420) or (UNPIN0323CG0130) or (UNPIN0066CG0160) or (UNPIN0030CG0430) or (UNPIN0024CG0170) or (UNPIN0990CG0060) or (UNPIN0012CG0850) or (UNPIN0117CG0070) or (UNPIN1409CG0030) or (UNPIN0972CG0020) or (UNPIN0028CG0300) or (UNPIN0014CG0510 and UNPIN3634CG0010) or (UNPIN1720CG0010) or (UNPIN0114CG0120) or (UNPIN0600CG0110) or (UNPIN0089CG0110) or (UNPIN0428CG0130 and UNPIN0239CG0020) or (UNPIN1409CG0040) or (UNPIN0072CG0350) or (UNPIN0137CG0230 and UNPIN0137CG0240 and UNPIN3337CG0010).
- protoheme + geranylgeranyl diphosphate + H2O → ferroheme oP2 + diphosphate in the cytosol. RXN-20645, encoded by UNPIN0121CG0040.
- a phytosphingosine + ATP → a phytosphingosine 1-phosphate + ADP + H+ in the cytosol. RXN-20648, encoded by (UNPIN1141CG0050) or (UNPIN0372CG0170).
- 2-hydroxy-dADP + H2O → 2-hydroxy-dAMP + phosphate + H+ in the cytosol. RXN-20669, encoded by (UNPIN3479CG0030 and UNPIN0295CG0040 and UNPIN3479CG0020) or (UNPIN0131CG0150) or (UNPIN0181CG0100) or (UNPIN3479CG0020).
- a reduced glutaredoxin + an organic hydroperoxide → an oxidized glutaredoxin + H2O + an alcohol in the cytosol. RXN-20687, encoded by (UNPIN0978CG0050) or (UNPIN0087CG0060) or (UNPIN0023CG0090 and UNPIN0072CG0300 and UNPIN0216CG0200) or (UNPIN0879CG0040 and UNPIN1281CG0010) or (UNPIN0217CG0100 and UNPIN2339CG0020 and UNPIN0024CG0020) or (UNPIN0455CG0130) or (UNPIN0034CG0420) or (UNPIN0001CG0780) or (UNPIN0216CG0200) or (UNPIN0023CG0090) or (UNPIN0217CG0100) or (UNPIN0010CG0810) or (UNPIN2339CG0020 and UNPIN0024CG0020) or (UNPIN0013CG0730) or (UNPIN0023CG0090 and UNPIN0072CG0300).
- a [lipoyl-carrier protein]-N6-[(R)-dihydrolipoyl]-L-lysine + an organic hydroperoxide → a [lipoyl-carrier protein]-N6-[(R)-lipoyl]-L-lysine + H2O + an alcohol in the cytosol. RXN-20690, encoded by (UNPIN0001CG0780) or (UNPIN0216CG0200) or (UNPIN0023CG0090) or (UNPIN0087CG0060) or (UNPIN0455CG0130) or (UNPIN0879CG0040 and UNPIN1281CG0010) or (UNPIN2339CG0020 and UNPIN0024CG0020) or (UNPIN0034CG0420) or (UNPIN0013CG0730) or (UNPIN0023CG0090 and UNPIN0072CG0300 and UNPIN0216CG0200) or (UNPIN0023CG0090 and UNPIN0072CG0300) or (UNPIN0217CG0100) or (UNPIN0978CG0050) or (UNPIN0217CG0100 and UNPIN2339CG0020 and UNPIN0024CG0020) or (UNPIN0010CG0810).
- 4-nitrophenyl butanoate + H2O → 4-nitrophenol + butanoate + 2 H+ in the cytosol. RXN-20738, encoded by UNPIN0003CG0370.
- 4-nitrophenyl palmitate + H2O → 4-nitrophenol + palmitate + 2 H+ in the cytosol. RXN-20739, encoded by UNPIN0003CG0370.
- phenyl acetate + H2O → phenol + acetate + H+ in the cytosol. aryl-ester hydrolase, encoded by UNPIN0003CG0370.
- 2 a siderophore-bound Fe(III) + NADH + H+ → 2 a siderophore + NAD+ + 2 Fe2+ in the cytosol. RXN-20768, encoded by (UNPIN0169CG0010) or (UNPIN0361CG0070 and UNPIN0736CG0030) or (UNPIN0361CG0070) or (UNPIN0278CG0150) or (UNPIN0169CG0020) or (UNPIN1101CG0030) or (UNPIN0910CG0010 and UNPIN3185CG0010 and UNPIN3745CG0010 and UNPIN1755CG0010 and UNPIN1395CG0010 and UNPIN1052CG0020 and UNPIN0910CG0030 and UNPIN0910CG0040 and UNPIN0368CG0100 and UNPIN1052CG0030 and UNPIN0870CG0050 and UNPIN1556CG0010 and UNPIN1622CG0010 and UNPIN0783CG0010 and UNPIN0368CG0090 and UNPIN1370CG0010) or (UNPIN1101CG0020 and UNPIN1101CG0010) or (UNPIN0278CG0150 and UNPIN1101CG0020 and UNPIN1101CG0030 and UNPIN1101CG0010).
- ATP [cytosol] + an oligomycin [cytosol] + H2O [cytosol] → ADP [cytosol] + phosphate [cytosol] + an oligomycin [extracellular]. RXN-20868, encoded by (UNPIN0023CG0120) or (UNPIN1377CG0020) or (UNPIN0251CG0010 and UNPIN1115CG0050) or (UNPIN0251CG0010).
- ampicillin + H2O → (4S)-2-[(S)-[(2R)-2-amino-2-phenylacetamido](carboxylato)methyl]-5,5-dimethyl-1,3-thiazolidine-4-carboxylate + H+ in the cytosol. RXN-20894, encoded by UNPIN3278CG0010 and UNPIN1292CG0010 and UNPIN1292CG0020.
- a (2E,4E)-2,4-dienoyl-CoA + NADPH + H+ → a (2E)-2-enoyl-CoA + NADP+ in the cytosol. 2,4-dienoyl-CoA reductase (NADPH), encoded by (UNPIN0496CG0080) or (UNPIN0053CG0370) or (UNPIN0001CG0840).
- a (2E,4Z)-2,4-dienoyl-CoA + NADPH + H+ → a (2E)-2-enoyl-CoA + NADP+ in the cytosol. RXN-20995, encoded by (UNPIN0496CG0080) or (UNPIN0053CG0370) or (UNPIN0001CG0840).
- bleomycin B2 + H2O → deamido-bleomycin B2 + ammonium in the cytosol. RXN-21219, encoded by UNPIN0425CG0020.
- bleomycin A2 + H2O → deamido-bleomycin A2 + ammonium in the cytosol. RXN-21220, encoded by UNPIN0425CG0020.
- hydroxypyruvate + CoA + NAD+ → glycolyl-CoA + CO2 + NADH in the cytosol. RXN-21229, encoded by (UNPIN0052CG0450 and UNPIN0052CG0440) or (UNPIN0232CG0110).
- glycolyl-CoA + L-carnitine ⇌ O-glycolyl-L-carnitine + CoA in the cytosol. RXN-21226, encoded by (UNPIN1376CG0020 and UNPIN0393CG0130) or (UNPIN0162CG0050).
- a 6,7-dihydropteridine → a 7,8-dihydropteridine in the cytosol. RXN-21230, no gene assigned.
- a purine base lesion in DNA + H2O → a [DNA]-nucleotide-3'-phosphate + a 5'-phospho-[DNA] + 4-oxo-2-pentenal + a modified nucleobase in the cytosol. oxidized purine nucleobase lesion DNA N-glycosylase, encoded by (UNPIN0125CG0210) or (UNPIN0441CG0010 and UNPIN0114CG0010) or (UNPIN0354CG0170).
- menaquinone-9 [cytosol] + 5 H+ [cytosol] + NADH [cytosol] → 4 H+ [extracellular] + menaquinol-9 [cytosol] + NAD+ [cytosol]. RXN-21415, encoded by (UNPIN0058CG0450) or (UNPIN0048CG0080) or (UNPIN0469CG0100) or (UNPIN0401CG0110) or (UNPIN0787CG0020) or (UNPIN0040CG0300) or (UNPIN0494CG0040) or (UNPIN0449CG0060) or (UNPIN0043CG0440) or (UNPIN0078CG0140) or (UNPIN0082CG0080) or (UNPIN0008CG0160) or (UNPIN0315CG0120) or (UNPIN0837CG0070) or (UNPIN0963CG0030) or (UNPIN0233CG0130) or (UNPIN0132CG0170) or (UNPIN0140CG0290) or (UNPIN0718CG0030) or (UNPIN0449CG0060 and UNPIN0048CG0080) or (UNPIN0597CG0070) or (UNPIN0212CG0030) or (UNPIN0062CG0270) or (UNPIN0002CG0150) or (UNPIN3613CG0010).
- glutaramate + H2O → glutarate + ammonium in the cytosol. RXN-21417, encoded by (UNPIN0268CG0060) or (UNPIN0006CG0700) or (UNPIN0243CG0180) or (UNPIN1210CG0020).
- menaquinone-9 + NADH + H+ → menaquinol-9 + NAD+ in the cytosol. RXN-21546, encoded by (UNPIN0048CG0080) or (UNPIN0449CG0060) or (UNPIN0132CG0170) or (UNPIN0449CG0060 and UNPIN0048CG0080) or (UNPIN0958CG0050 and UNPIN0958CG0060) or (UNPIN3613CG0010).
- angiotensin-2 + H2O → angiotensin-3 + L-aspartate in the cytosol. RXN-21987, encoded by (UNPIN0620CG0020) or (UNPIN0608CG0050).
- 2-[(2'-methylsulfanyl)ethyl]malate → 3-[(2'-methylsulfanyl)ethyl]malate in the cytosol. 2-(2'-methylthio)ethylmalate hydroxymutase, encoded by UNPIN0133CG0040.
- Nω-phosphocreatine → creatinine + phosphate in the cytosol. rxn05129, no gene assigned.
- Nω-phosphocreatine → creatinine phosphate + H2O in the cytosol. RXN-22062, no gene assigned.
- creatinine phosphate + H2O → creatinine + phosphate in the cytosol. RXN-22063, no gene assigned.
- GDP-α-D-glucose + α-D-mannose 1-phosphate → α-D-glucopyranose 1-phosphate + GDP-α-D-mannose in the cytosol. RXN-22065, encoded by UNPIN0080CG0190.
- arachidonoyl-CoA + L-carnitine → O-arachidonyl-L-carnitine + CoA in the cytosol. RXN-22185, encoded by (UNPIN0557CG0160) or (UNPIN0201CG0230) or (UNPIN0001CG1310).
- hydrosulfide ⇌ S2- + H+ in the cytosol. RXN-22287, no gene assigned.
- arsenite ⇌ arsenite2- + H+ in the cytosol. RXN-22316, no gene assigned.
- arsenite2- ⇌ arsenite3- + H+ in the cytosol. RXN-22317, no gene assigned.
- antimonous acid ⇌ antimonite + 3 H+ in the cytosol. RXN-22328, no gene assigned.
- methylarsonic acid ⇌ methylarsonate + H+ in the cytosol. RXN-22348, no gene assigned.
- dimethylarsinic acid ⇌ cacodylate + H+ in the cytosol. RXN-22349, no gene assigned.
- ATP [cytosol] + a penicillin [cytosol] + H2O [cytosol] → ADP [cytosol] + a penicillin [extracellular] + phosphate [cytosol] + H+ [cytosol]. RXN-22383, encoded by (UNPIN0023CG0120) or (UNPIN1377CG0020) or (UNPIN0251CG0010 and UNPIN1115CG0050) or (UNPIN0251CG0010).
- H2O [cytosol] + ATP [cytosol] + a macrolide antibiotic [cytosol] → ADP [cytosol] + a macrolide antibiotic [extracellular] + phosphate [cytosol] + H+ [cytosol]. RXN-22384, encoded by (UNPIN0023CG0120) or (UNPIN1377CG0020) or (UNPIN0251CG0010 and UNPIN1115CG0050) or (UNPIN0251CG0010).
- dihydrogen phosphate ⇌ phosphate + H+ in the cytosol. RXN-22388, no gene assigned.
- ATP [cytosol] + antimonous acid [cytosol] + H2O [cytosol] → ADP [cytosol] + phosphate [cytosol] + antimonous acid [extracellular] + H+ [cytosol]. RXN-22389, encoded by (UNPIN0095CG0170) or (UNPIN0003CG1110 and UNPIN0003CG1120) or (UNPIN0003CG1110).
- hydroxyacetone + NADPH + H+ → (S)-propane-1,2-diol + NADP+ in the cytosol. RXN-22516, encoded by (UNPIN0626CG0050) or (UNPIN0061CG0330) or (UNPIN0504CG0130).
- UDP-N-acetyl-α-D-muramoyl-L-alanyl-γ-D-glutamyl-meso-2,6-diaminopimeloyl-D-alanyl-D-lactate + di-trans,octa-cis-undecaprenyl phosphate → Und-PP-Mur2Ac-L-Ala-γ-D-Glu-DAP-D-Ala-D-Lac + UMP in the cytosol. RXN-22610, encoded by predicted_E_crouaniorum_2c_M_contig22_6428_1_vs_LG26;predicted_S_promiscuus_M_contig18_4298_1_vs_LG26;predicted_A_nodosum_M_contig847_29_1_vs_LG26;predicted_Ec_19_002330_1_vs_LG26;predicted_P_fluviatile_contig28_6323_1_vs_LG26.
- β-D-GlcNAc-(1→4)-Mur2Ac(oyl-L-Ala-γ-D-Glu-DAP-D-Ala-D-Lac)-PP-Und + H2O → ditrans,octacis-undecaprenyldiphospho-N-acetyl-(N-acetylglucosaminyl)muramate + L-alanyl-γ-D-glutamyl-meso-2,6-diaminopimeloyl-D-alanyl-D-lactate + H+ in the cytosol. RXN-22613, encoded by UNPIN1489CG0080.
- benzyl alcohol + NADP+ ⇌ benzaldehyde + NADPH + H+ in the cytosol. RXN-22623, encoded by UNPIN0492CG0070 and UNPIN0007CG0350 and UNPIN0492CG0060.
- ATP + a (2E)-unsaturated fatty acid + a soluble [acyl-carrier protein] → diphosphate + a (2E)-unsaturated fatty acyl-[acp] + AMP in the cytosol. medium-chain fatty acid-CoA ligase, encoded by UNPIN0430CG0090.
- a (3R)-3-isocyanyl-fatty acid + a soluble [acyl-carrier protein] + ATP → a (3R)-3-isocyanyl-fatty acyl-[acp] + AMP + diphosphate in the cytosol. medium-chain fatty acid-CoA ligase, encoded by UNPIN0430CG0090.
- folate + NADPH + H+ → 7,8-dihydrofolate monoglutamate + NADP+ in the cytosol. Dihydrofolate:NADP+ oxidoreductase, encoded by (UNPIN0103CG0050) or (UNPIN0789CG0020) or (UNPIN0419CG0040).
- 7,8-dihydrofolate monoglutamate + NADPH + H+ → 5,6,7,8-tetrahydrofolate + NADP+ in the cytosol. 5,6,7,8-Tetrahydrofolate:NADP+ oxidoreductase, encoded by (UNPIN0103CG0050) or (UNPIN0789CG0020) or (UNPIN0419CG0040).
- D-erythrose 4-phosphate ⇌ D-threose 4-phosphate in the cytosol. RXN-22715, encoded by (UNPIN0827CG0100 and UNPIN0331CG0090) or (UNPIN0827CG0100) or (UNPIN0331CG0090) or (UNPIN1368CG0010).
- prenyl phosphate + ATP → prenyl diphosphate + ADP in the cytosol. RXN-22773, encoded by UNPIN0222CG0050.
- β-D-glucosyl-N-hexadecanoylsphingosine + H2O → N-hexadecanoylsphingosine + D-glucopyranose in the cytosol. RXN-22895, encoded by UNPIN0001CG0810.
- β-D-glucosyl-(1↔1')-N-hexadecanoylsphinganine + H2O → N-(hexadecanoyl)-sphinganine + Galactose in the cytosol. RXN-22897, encoded by UNPIN0001CG0810.
- S-adenosyl-L-methionine + a pseudouridine in rRNA → S-adenosyl-L-homocysteine + an N1-methyl-pseudouridine in rRNA + H+ in the cytosol. RXN-22909, encoded by UNPIN2387CG0010 and UNPIN1039CG0050.
- 2-dehydropantoate + NADH + H+ → (S)-pantoate + NAD+ in the cytosol. RXN-22913, encoded by (UNPIN0859CG0040) or (UNPIN0084CG0260) or (UNPIN0255CG0220) or (UNPIN0057CG0310) or (UNPIN0112CG0060).
- S-geranylgeranyl-L-cysteine + dioxygen + H2O → geranylgeranal + L-cysteine + hydrogen peroxide in the cytosol. RXN-22920, encoded by UNPIN0253CG0220.
- geranylgeranyl diphosphate + a protein that ends with a CaaL sequence → a geranylgeranylated protein that ends with a CaaL sequence + diphosphate in the cytosol. GGTase-I, encoded by (UNPIN0840CG0130) or (UNPIN1905CG0010 and UNPIN2997CG0020) or (UNPIN1646CG0040) or (UNPIN0385CG0040) or (UNPIN0134CG0340).
- UDP-α-D-glucose + NADPH + H+ → UDP-β-L-rhamnose + NADP+ + H2O in the cytosol. UDP-L-rhamnose synthase, encoded by UNPIN0026CG0020.
- chlorophyllide b + geranylgeranyl diphosphate + 2 H+ ⇌ geranylgeranyl chlorophyll b + diphosphate in the cytosol. RXN-7673, encoded by UNPIN0031CG0050.
- dioxygen + 2 a reduced ferredoxin [iron-sulfur] cluster + pheophorbide a + 2 H+ → red chlorophyll catabolite + 2 an oxidized ferredoxin [iron-sulfur] cluster in the cytosol. pheophorbide-a,NADPH:oxygen oxidoreductase (biladiene-forming), encoded by (UNPIN0105CG0010 and UNPIN3445CG0010 and UNPIN0777CG0030 and UNPIN0166CG0220 and UNPIN0777CG0020 and UNPIN2485CG0010) or (UNPIN0031CG0390) or (UNPIN0105CG0010 and UNPIN3445CG0010) or (UNPIN1070CG0040 and UNPIN1938CG0010 and UNPIN0166CG0240) or (UNPIN0777CG0020) or (UNPIN0105CG0010 and UNPIN3445CG0010 and UNPIN1070CG0040 and UNPIN0777CG0030 and UNPIN0166CG0220 and UNPIN1938CG0010 and UNPIN0031CG0390 and UNPIN0777CG0020 and UNPIN0166CG0240 and UNPIN2485CG0010) or (UNPIN0491CG0130) or (UNPIN0154CG0050) or (UNPIN0166CG0220 and UNPIN0777CG0030 and UNPIN2485CG0010) or (UNPIN0105CG0010 and UNPIN3445CG0010 and UNPIN1070CG0040 and UNPIN0777CG0030 and UNPIN0166CG0220 and UNPIN1938CG0010 and UNPIN0777CG0020 and UNPIN0166CG0240 and UNPIN2485CG0010) or (UNPIN0166CG0230) or (UNPIN1070CG0030).